One subsystem of EMBL GEMs Terriglobus saanensis SP1PR4, a genome-scale metabolic model of Terriglobus saanensis SP1PR4: 15 reactions and 14 genes.
The model file names no subsystems; reactions are grouped by the subsystem or pathway that their identifiers have in BiGG, VMH, KEGG or MetaCyc, so a group may be only a fragment of its pathway.

reaction | equation | compartment | EC | gene rule | PMID
Acetolactate synthase | H+ + 2 Pyruvate => (S)-2-Acetolactate + CO2 | cytosol | 2.2.1.6 | WP_041586532.1 or (WP_013567691.1 and WP_013567692.1) or (WP_013567691.1 and WP_041586532.1) | -
Ketol-acid reductoisomerase (2,3-dihydroxy-3-methylbutanoate) | (R)-2,3-Dihydroxy-3-methylbutanoate + Nicotinamide adenine dinucleotide phosphate <=> (S)-2-Acetolactate + H+ + Nicotinamide adenine dinucleotide phosphate - reduced | cytosol | 1.1.1.86 | WP_013567690.1 | -
Dihydroxy-acid dehydratase (2,3-dihydroxy-3-methylbutanoate) | (R)-2,3-Dihydroxy-3-methylbutanoate => 3-Methyl-2-oxobutanoate + H2O | cytosol | 4.2.1.9 | WP_013567693.1 | -
2-isopropylmalate synthase | 3-Methyl-2-oxobutanoate + Acetyl-CoA + H2O => 3-Carboxy-3-hydroxy-4-methylpentanoate + Coenzyme A + H+ | cytosol | 2.3.3.13 | WP_013567698.1 | -
2-isopropylmalate hydratase | 2-Isopropylmaleate + H2O <=> 3-Carboxy-3-hydroxy-4-methylpentanoate | cytosol | 4.2.1.33 | WP_013567696.1 or (WP_013567695.1 and WP_013567696.1) | -
Valine transaminase | 2-Oxoglutarate + L-Valine <=> 3-Methyl-2-oxobutanoate + L-Glutamate | cytosol | 2.6.1.6 | WP_013569651.1 | -
Isoleucine transaminase | 2-Oxoglutarate + L-Isoleucine <=> (S)-3-Methyl-2-oxopentanoate + L-Glutamate | cytosol | 2.6.1.42 | WP_013569651.1 | -
Leucine transaminase (irreversible) | 4-Methyl-2-oxopentanoate + L-Glutamate => 2-Oxoglutarate + L-Leucine | cytosol | 2.6.1.67 | WP_013569651.1 | -
3-isopropylmalate dehydrogenase | 3-Carboxy-2-hydroxy-4-methylpentanoate + Nicotinamide adenine dinucleotide => 3-Carboxy-4-methyl-2-oxopentanoate + H+ + Nicotinamide adenine dinucleotide - reduced | cytosol | 1.1.1.85 | WP_013567697.1 | -
2-Oxo-4-methyl-3-carboxypentanoate decarboxylation | 3-Carboxy-4-methyl-2-oxopentanoate + H+ => 4-Methyl-2-oxopentanoate + CO2 | cytosol | 1.1.1.85 | WP_013567697.1 (can also be spontaneous) | -
3-isopropylmalate dehydratase | 3-Carboxy-2-hydroxy-4-methylpentanoate <=> 2-Isopropylmaleate + H2O | cytosol | 4.2.1.33 | WP_013567696.1 or (WP_013567695.1 and WP_013567696.1) | -
L-threonine deaminase | L-Threonine => 2-Oxobutanoate + Ammonium | cytosol | 4.3.1.19 | WP_013567364.1 or WP_013567410.1 or WP_013569300.1 or WP_013570337.1 | -
2-aceto-2-hydroxybutanoate synthase | 2-Oxobutanoate + H+ + Pyruvate => (S)-2-Aceto-2-hydroxybutanoate + CO2 | cytosol | 2.2.1.6 | (WP_013567691.1 and WP_013567692.1) or (WP_013567691.1 and WP_041586532.1) | -
Ketol-acid reductoisomerase (2-Acetolactate) | (S)-2-Aceto-2-hydroxybutanoate + H+ + Nicotinamide adenine dinucleotide phosphate - reduced <=> (R)-2,3-Dihydroxy-3-methylpentanoate + Nicotinamide adenine dinucleotide phosphate | cytosol | 1.1.1.86 | WP_013567690.1 | -
Dihydroxy-acid dehydratase (2,3-dihydroxy-3-methylpentanoate) | (R)-2,3-Dihydroxy-3-methylpentanoate => (S)-3-Methyl-2-oxopentanoate + H2O | cytosol | 4.2.1.9 | WP_013567693.1 | -

Genes: WP_013567691.1, WP_013567692.1, WP_041586532.1, WP_013567693.1, WP_013569651.1, WP_013567697.1, WP_013567696.1, WP_013567695.1, WP_013567698.1, WP_013567690.1, WP_013567364.1, WP_013567410.1, WP_013569300.1, WP_013570337.1

Subsystem: Valine, leucine, and isoleucine metabolism